Depdc5
Organism: Rattus norvegicus (translated from human by orthology)
Identifier: A0A8I5YBC5

Regulation collected from pathway and interaction resources:
1. Myc (Myc proto-oncogene protein) inhibits Depdc5 [SPIKE; PMID 17093053]
2. Pim1 (Serine/threonine-protein kinase pim-1) acts on Depdc5 [PhosphoSite, REACH, Sparser; PMID 31548394]
3. Signalling regulators without a cited paper, each acts on Depdc5: Akt1 [PhosphoSite]
4. A0A0G2JSI8 regulates transcription of Depdc5 [HTRIdb; PMID 20610535]
5. E2f6 represses transcription of Depdc5 [JASPAR, ORegAnno, DoRothEA confidence A; PMID 22951020]